Lipoic Acid Metabolism (SMP0381658)

Organism: Parasutterella excrementihominis YIT 11859
Category: Metabolite Pathway / Metabolic
Propagated by homology from SMP0000793

Description:
Lipoic acid metabolism starts with caprylic acid being introduced into the cytoplasm, however, no transporter has been identified yet. i) Once caprylic acid is in the cytoplasm, it can react with a holo-acp through an ATP-driven 2-acylglycerophosphoethanolamine acyltransferase/acyl-ACP synthetase resulting in pyrophosphate, AMP, and octanoyl-[acp]. The latter compound can also be obtained from palmitate biosynthesis. ii) Octanoyl-acp then interacts with a lipoyl-carrier protein L-lysine through an octanoyltransferase resulting in a hydrogen ion, a holo-acyl-acp, and an N6-(octanoyl)lysine. iii) N6-(octanoyl)lysine reacts with an S-adenosylmethionine, a sulfurated[sulfur carrier], and a reduced ferredoxin through a lipoate-protein ligase A, resulting in a 5-deoxyadenosine, an L-methionine, an unsulfurated [sulfur carrier], oxidized ferredoxin, and protein N6-(octanoyl)lysine. Caprylic acid can also interact with ATP and a lipoyl-carrier protein-L-lysine through a lipoate-protein ligase A resulting in an AMP, pyrophosphate, hydrogen ion, and protein N6-(octanoyl)lysine. The latter compound reacts with an S-adenosylmethionine, a sulfurated[sulfur carrier] and a reduced ferredoxin through a lipoate-protein ligase A, resulting in a 5-deoxyadenosine, an L-methionine, an unsulfurated [sulfur carrier], oxidized ferredoxin, and a protein N6-(octanoyl)lysine. R-Lipoic acid can be absorbed from the environment, as seen in studies by Morris TW. In this pathway, the lipoyl-protein ligase LplA utilizes pre-existing lipoate that has been imported from outside the cell, and thus catalyzes a salvage pathway. Lipoic acid interacts with ATP and hydrogen ion through a lipoyl-protein ligase A, resulting in a pyrophosphate and a lipoyl-AMP (lipoyl-adenylate). This compound then interacts with a lipoyl-carrier protein-L-lysine through a lipoate-protein ligase A resulting in an AMP, a hydrogen ion, and a protein N6-(lipoyl) lysine. It has been suggested that the conversion of octanoylated-domains into lipoylated ones described in this pathway may be a type of a repair pathway, activated only if the other lipoate biosynthetic pathways are malfunctioning.

Proteins:
Long-chain-fatty-acid--CoA ligase; Octanoyltransferase

Genes in the diagram:
HMPREF9439_02690

Compounds and other labels in the diagram:
(R)-lipoic acid; 5'-Deoxyadenosine; a [lipoyl-carrier protein]-L-lysine; a holo-[acyl-carrier protein]; an unsulfurated [sulfur carrier]; a sulfurated [sulfur carrier]; Caprylic acid; Hydrogen Ion; L-Methionine; lipoate; Lipoyl-AMP; Magnesium; Octanoyl-[acyl-carrier protein]; Oxidized ferredoxin; Protein N6-(lipoyl)lysine; Protein N6-(octanoyl)lysine; Reduced ferredoxin; S-Adenosylmethionine